# Pias2
Organism: Mus musculus (translated from human by orthology)
Modification: phosphorylation
Evidence: text mining, prediction, high-throughput screens or automatic expansion of pathway diagrams; not curated as such by hand; the effect may be indirect
Protein name: E3 SUMO-protein ligase PIAS2

Proteins and sites reported downstream:
- Stat1: Tyr701 [REACH; PMID 28471454]